Organism: Domibacillus antri. Proteins placed by automatic annotation (unreviewed entries).

Sub-pathway: L-seryl-tRNA(Sec) from L-serine and tRNA(Sec)
Step 1 of 1: serine--tRNA ligase (EC 6.1.1.11). Genes: serS (BTO30_16640, A0A1Q8Q1C9)
  tRNA(Ser) + L-serine + ATP = L-seryl-tRNA(Ser) + AMP + diphosphate + H(+) [RHEA:12292]
  tRNA(Sec) + L-serine + ATP = L-seryl-tRNA(Sec) + AMP + diphosphate + H(+) [RHEA:42580]

Pathway: selenocysteinyl-tRNA(Sec) biosynthesis (aminoacyl-trna biosynthesis) in Domibacillus antri.
